Organism: Fervidicella metallireducens AeB. Proteins placed by automatic annotation (unreviewed entries).

Sub-pathway: phosphatidylethanolamine from CDP-diacylglycerol
Step 2 of 2: phosphatidylserine decarboxylase (EC 4.1.1.65). Genes: psd (Q428_04455, A0A017RWY1), psd (Q428_01940, A0A017RYV5)
  a 1,2-diacyl-sn-glycero-3-phospho-L-serine + H(+) = a 1,2-diacyl-sn-glycero-3-phosphoethanolamine + CO2 [RHEA:20828]

Pathway: phosphatidylethanolamine biosynthesis (phospholipid metabolism) in Fervidicella metallireducens AeB.
